RNA biosynthesis > RNA polymerase II-dependent transcription > transcription initiation > TFIIh basal transcription factor complex > core module > component SSL2/XPB
Miscanthus sinensis, MapMan bin assignment (PLAZA 5.0)

Identifier: 15.3.3.5.1.3
Parent bin: RNA biosynthesis > RNA polymerase II-dependent transcription > transcription initiation > TFIIh basal transcription factor complex > core module

Genes assigned to this bin (2):
- Misin06G227700
- Misin05G209200
